Pathway: Teichoic acid biosynthesis - Olleya sp. Bg11-27
KEGG pathway oll00552
Organism: Olleya sp. Bg11-27 (Prokaryotes > Bacteria > Bacteroidota > Olleya)
The steps and any description are KEGG's general ones. This genome's genes are matched to them by orthology.
Class: Metabolism > Glycan biosynthesis and metabolism

Reactions
di-trans,poly-cis-Undecaprenyl diphosphate => di-trans,poly-cis-Undecaprenyl phosphate. di-trans,poly-cis-Undecaprenyl diphosphate + H2O <=> di-trans,poly-cis-Undecaprenyl phosphate + Orthophosphate (R05627, EC 3.6.1.27). Catalysed by undecaprenyl-diphosphatase: CW732_04910; undecaprenyl-diphosphatase: CW732_08715.
